A KEGG organism pathway
Organism: Notothenia coriiceps (black rockcod) (Eukaryotes > Animals > Fishes > other Teleostei)
Derived from the reference map by orthology, which does not show that the pathway is active here.

## Reaction sequence 1
(1) (6Z,9Z,12Z,15Z,18Z,21Z)-Tetracosahexaenoyl-CoA => (2E,6Z,9Z,12Z,15Z,18Z,21Z)-Tetracosaheptaenoyl-CoA. (6Z,9Z,12Z,15Z,18Z,21Z)-Tetracosahexaenoyl-CoA + Oxygen <=> (2E,6Z,9Z,12Z,15Z,18Z,21Z)-Tetracosaheptaenoyl-CoA + Hydrogen peroxide (R07934, EC 1.3.3.6). Catalysed by acyl-CoA oxidase: acox1 (104944575).
(2) (2E,6Z,9Z,12Z,15Z,18Z,21Z)-Tetracosaheptaenoyl-CoA => (3R,6Z,9Z,12Z,15Z,18Z,21Z)-3-Hydroxytetracosahexaenoyl-CoA. (3R,6Z,9Z,12Z,15Z,18Z,21Z)-3-Hydroxytetracosahexaenoyl-CoA <=> (2E,6Z,9Z,12Z,15Z,18Z,21Z)-Tetracosaheptaenoyl-CoA + H2O (R07935, EC 4.2.1.119). Catalysed by (3R)-3-hydroxyacyl-CoA dehydrogenase / 3a,7a,12a-trihydroxy-5b-cholest-24-enoyl-CoA hydratase / enoyl-CoA hydratase 2: hsd17b4 (104966339).
(3) (3R,6Z,9Z,12Z,15Z,18Z,21Z)-3-Hydroxytetracosahexaenoyl-CoA => (6Z,9Z,12Z,15Z,18Z,21Z)-3-Oxotetracosahexaenoyl-CoA. (3R,6Z,9Z,12Z,15Z,18Z,21Z)-3-Hydroxytetracosahexaenoyl-CoA + NAD+ <=> (6Z,9Z,12Z,15Z,18Z,21Z)-3-Oxotetracosahexaenoyl-CoA + NADH + H+ (R07936, EC 1.1.1.-). Catalysed by (3R)-3-hydroxyacyl-CoA dehydrogenase / 3a,7a,12a-trihydroxy-5b-cholest-24-enoyl-CoA hydratase / enoyl-CoA hydratase 2: hsd17b4.
(4) (6Z,9Z,12Z,15Z,18Z,21Z)-3-Oxotetracosahexaenoyl-CoA => (4Z,7Z,10Z,13Z,16Z,19Z)-Docosahexaenoyl-CoA. (4Z,7Z,10Z,13Z,16Z,19Z)-Docosahexaenoyl-CoA + Acetyl-CoA <=> CoA + (6Z,9Z,12Z,15Z,18Z,21Z)-3-Oxotetracosahexaenoyl-CoA (R07937, EC 2.3.1.16, 2.3.1.176). Catalysed by acetyl-CoA acyltransferase 1: acaa1 (104959411); sterol carrier protein 2: scp2a (104949681).
(5) New starting compound: (6Z,9Z,12Z,15Z,18Z)-Tetracosapentaenoyl-CoA => (2E,6Z,9Z,12Z,15Z,18Z)-Tetracosahexaenoyl-CoA. (6Z,9Z,12Z,15Z,18Z)-Tetracosapentaenoyl-CoA + Oxygen <=> (2E,6Z,9Z,12Z,15Z,18Z)-Tetracosahexaenoyl-CoA + Hydrogen peroxide (R07950, EC 1.3.3.6). Catalysed by acyl-CoA oxidase: acox1.
(6) (2E,6Z,9Z,12Z,15Z,18Z)-Tetracosahexaenoyl-CoA => (3R,6Z,9Z,12Z,15Z,18Z)-3-Hydroxytetracosapentaenoyl-CoA. (3R,6Z,9Z,12Z,15Z,18Z)-3-Hydroxytetracosapentaenoyl-CoA <=> (2E,6Z,9Z,12Z,15Z,18Z)-Tetracosahexaenoyl-CoA + H2O (R07951, EC 4.2.1.119). Catalysed by (3R)-3-hydroxyacyl-CoA dehydrogenase / 3a,7a,12a-trihydroxy-5b-cholest-24-enoyl-CoA hydratase / enoyl-CoA hydratase 2: hsd17b4.
(7) (3R,6Z,9Z,12Z,15Z,18Z)-3-Hydroxytetracosapentaenoyl-CoA => (6Z,9Z,12Z,15Z,18Z)-3-Oxotetracosapentaenoyl-CoA. (3R,6Z,9Z,12Z,15Z,18Z)-3-Hydroxytetracosapentaenoyl-CoA + NAD+ <=> (6Z,9Z,12Z,15Z,18Z)-3-Oxotetracosapentaenoyl-CoA + NADH + H+ (R07952, EC 1.1.1.-). Catalysed by (3R)-3-hydroxyacyl-CoA dehydrogenase / 3a,7a,12a-trihydroxy-5b-cholest-24-enoyl-CoA hydratase / enoyl-CoA hydratase 2: hsd17b4.
(8) (6Z,9Z,12Z,15Z,18Z)-3-Oxotetracosapentaenoyl-CoA => (4Z,7Z,10Z,13Z,16Z)-Docosapentaenoyl-CoA. (4Z,7Z,10Z,13Z,16Z)-Docosapentaenoyl-CoA + Acetyl-CoA <=> CoA + (6Z,9Z,12Z,15Z,18Z)-3-Oxotetracosapentaenoyl-CoA (R07953, EC 2.3.1.16, 2.3.1.176). Catalysed by acetyl-CoA acyltransferase 1: acaa1; sterol carrier protein 2: scp2a.

## Further reactions
(4Z,7Z,10Z,13Z,16Z,19Z)-Docosahexaenoyl-CoA => (4Z,7Z,10Z,13Z,16Z,19Z)-Docosahexaenoic acid. (4Z,7Z,10Z,13Z,16Z,19Z)-Docosahexaenoyl-CoA + H2O <=> CoA + (4Z,7Z,10Z,13Z,16Z,19Z)-Docosahexaenoic acid (R08180, EC 3.1.2.2). Catalysed by acyl-coenzyme A thioesterase 1/2/4: 104940910, 104958218, 104958462.
Palmitoyl-CoA => Hexadecanoic acid. Palmitoyl-CoA + H2O <=> CoA + Hexadecanoic acid (R01274, EC 3.1.2.2). Catalysed by acyl-coenzyme A thioesterase 1/2/4: 104940910, 104958218, 104958462; acyl-coenzyme A thioesterase 7: acot7 (104945179).
Palmitoyl-CoA => 3-Oxostearoyl-CoA + CO2 + CoA. Malonyl-CoA + Palmitoyl-CoA <=> 3-Oxostearoyl-CoA + CoA + CO2 (R07758, EC 2.3.1.199). Catalysed by elongation of very long chain fatty acids protein 6: 104964850.
3-Oxostearoyl-CoA + NADPH + H+ => NADP+ + 3-Hydroxyoctadecanoyl-CoA. 3-Oxostearoyl-CoA + NADPH + H+ <=> 3-Hydroxyoctadecanoyl-CoA + NADP+ (R07759, EC 1.1.1.330). Catalysed by 17beta-estradiol 17-dehydrogenase / very-long-chain 3-oxoacyl-CoA reductase: 104954434.
3-Hydroxyoctadecanoyl-CoA => (2E)-Octadecenoyl-CoA. 3-Hydroxyoctadecanoyl-CoA <=> (2E)-Octadecenoyl-CoA + H2O (R07760, EC 4.2.1.134). Catalysed by very-long-chain (3R)-3-hydroxyacyl-CoA dehydratase: 104949190, hacd1 (104950795), hacd4 (104966220), ptplad1 (104966911).
NADPH + H+ + (2E)-Octadecenoyl-CoA => Stearoyl-CoA. (2E)-Octadecenoyl-CoA + NADPH + H+ <=> Stearoyl-CoA + NADP+ (R07761, EC 1.3.1.93). Catalysed by very-long-chain enoyl-CoA reductase: 104943218.
Oleoyl-CoA => (9Z)-Octadecenoic acid. Oleoyl-CoA + H2O <=> CoA + (9Z)-Octadecenoic acid (R08176, EC 3.1.2.2). Catalysed by acyl-coenzyme A thioesterase 1/2/4: 104940910, 104958218, 104958462; acyl-coenzyme A thioesterase 7: acot7.
Linoleoyl-CoA => gamma-Linolenoyl-CoA. Linoleoyl-CoA + 2 Ferrocytochrome b5 + Oxygen + 2 H+ <=> gamma-Linolenoyl-CoA + 2 Ferricytochrome b5 + 2 H2O (R03814, EC 1.14.19.3). Catalysed by acyl-CoA 6-desaturase (Delta-6 desaturase): fads2 (104956187).
gamma-Linolenoyl-CoA => (6Z,9Z,12Z)-Octadecatrienoic acid. gamma-Linolenoyl-CoA + H2O <=> CoA + (6Z,9Z,12Z)-Octadecatrienoic acid (R08181, EC 3.1.2.2). Catalysed by acyl-coenzyme A thioesterase 1/2/4: 104940910, 104958218, 104958462; acyl-coenzyme A thioesterase 7: acot7.
Linoleoyl-CoA => Linoleate. Linoleoyl-CoA + H2O <=> CoA + Linoleate (R08177, EC 3.1.2.2). Catalysed by acyl-coenzyme A thioesterase 1/2/4: 104940910, 104958218, 104958462; acyl-coenzyme A thioesterase 7: acot7.
(9Z,12Z,15Z)-Octadecatrienoyl-CoA => (6Z,9Z,12Z,15Z)-Octadecatetraenoyl-CoA. (9Z,12Z,15Z)-Octadecatrienoyl-CoA + 2 Ferrocytochrome b5 + Oxygen + 2 H+ <=> (6Z,9Z,12Z,15Z)-Octadecatetraenoyl-CoA + 2 Ferricytochrome b5 + 2 H2O (R07933, EC 1.14.19.3). Catalysed by acyl-CoA 6-desaturase (Delta-6 desaturase): fads2.
(9Z,12Z,15Z)-Octadecatrienoyl-CoA => (9Z,12Z,15Z)-Octadecatrienoic acid. (9Z,12Z,15Z)-Octadecatrienoyl-CoA + H2O <=> CoA + (9Z,12Z,15Z)-Octadecatrienoic acid (R08178, EC 3.1.2.2). Catalysed by acyl-coenzyme A thioesterase 1/2/4: 104940910, 104958218, 104958462; acyl-coenzyme A thioesterase 7: acot7.
Oleoyl-CoA => (6Z,9Z)-Octadecadienoyl-CoA. Oleoyl-CoA + 2 Ferrocytochrome b5 + Oxygen + 2 H+ <=> (6Z,9Z)-Octadecadienoyl-CoA + 2 Ferricytochrome b5 + 2 H2O (R12167, EC 1.14.19.3). Catalysed by acyl-CoA 6-desaturase (Delta-6 desaturase): fads2.
Stearoyl-CoA => Octadecanoic acid. Stearoyl-CoA + H2O <=> CoA + Octadecanoic acid (R08174, EC 3.1.2.2). Catalysed by acyl-coenzyme A thioesterase 1/2/4: 104940910, 104958218, 104958462; acyl-coenzyme A thioesterase 7: acot7.
Eicosanoyl-CoA => Icosanoic acid. Eicosanoyl-CoA + H2O <=> CoA + Icosanoic acid (R08175, EC 3.1.2.2). Catalysed by acyl-coenzyme A thioesterase 1/2/4: 104940910, 104958218, 104958462.
(9Z,12Z,15Z,18Z,21Z)-Tetracosapentaenoyl-CoA => (6Z,9Z,12Z,15Z,18Z,21Z)-Tetracosahexaenoyl-CoA. (9Z,12Z,15Z,18Z,21Z)-Tetracosapentaenoyl-CoA + 2 Ferrocytochrome b5 + Oxygen + 2 H+ <=> (6Z,9Z,12Z,15Z,18Z,21Z)-Tetracosahexaenoyl-CoA + 2 Ferricytochrome b5 + 2 H2O (R11110, EC 1.14.19.3). Catalysed by acyl-CoA 6-desaturase (Delta-6 desaturase): fads2.
(9Z,12Z,15Z,18Z)-Tetracosatetraenoyl-CoA => (6Z,9Z,12Z,15Z,18Z)-Tetracosapentaenoyl-CoA. (9Z,12Z,15Z,18Z)-Tetracosatetraenoyl-CoA + 2 Ferrocytochrome b5 + Oxygen + 2 H+ <=> (6Z,9Z,12Z,15Z,18Z)-Tetracosapentaenoyl-CoA + 2 Ferricytochrome b5 + 2 H2O (R11111, EC 1.14.19.3). Catalysed by acyl-CoA 6-desaturase (Delta-6 desaturase): fads2.
Icosenoyl-CoA => (8Z,11Z)-Icosadienoyl-CoA. Icosenoyl-CoA + 2 Ferrocytochrome b5 + Oxygen + 2 H+ <=> (8Z,11Z)-Icosadienoyl-CoA + 2 Ferricytochrome b5 + 2 H2O (R12168, EC 1.14.19.3). Catalysed by acyl-CoA 6-desaturase (Delta-6 desaturase): fads2.
(11Z,14Z,17Z)-Icosatrienoyl-CoA => (8Z,11Z,14Z,17Z)-Icosatetraenoyl-CoA. (11Z,14Z,17Z)-Icosatrienoyl-CoA + 2 Ferrocytochrome b5 + Oxygen + 2 H+ <=> (8Z,11Z,14Z,17Z)-Icosatetraenoyl-CoA + 2 Ferricytochrome b5 + 2 H2O (R12170, EC 1.14.19.3). Catalysed by acyl-CoA 6-desaturase (Delta-6 desaturase): fads2.
(5Z,8Z,11Z,14Z,17Z)-Icosapentaenoyl-CoA => (5Z,8Z,11Z,14Z,17Z)-Icosapentaenoic acid. (5Z,8Z,11Z,14Z,17Z)-Icosapentaenoyl-CoA + H2O <=> CoA + (5Z,8Z,11Z,14Z,17Z)-Icosapentaenoic acid (R08179, EC 3.1.2.2). Catalysed by acyl-coenzyme A thioesterase 1/2/4: 104940910, 104958218, 104958462.
(11Z,14Z)-Icosadienoyl-CoA => 8,11,14-Eicosatrienoyl-CoA. (11Z,14Z)-Icosadienoyl-CoA + 2 Ferrocytochrome b5 + Oxygen + 2 H+ <=> 8,11,14-Eicosatrienoyl-CoA + 2 Ferricytochrome b5 + 2 H2O (R12171, EC 1.14.19.3). Catalysed by acyl-CoA 6-desaturase (Delta-6 desaturase): fads2.
8,11,14-Eicosatrienoyl-CoA => Dihomo-gamma-linolenate. 8,11,14-Eicosatrienoyl-CoA + H2O <=> CoA + Dihomo-gamma-linolenate (R08182, EC 3.1.2.2). Catalysed by acyl-coenzyme A thioesterase 1/2/4: 104940910, 104958218, 104958462.
Arachidonyl-CoA => Arachidonate. Arachidonyl-CoA + H2O <=> CoA + Arachidonate (R08183, EC 3.1.2.2). Catalysed by acyl-coenzyme A thioesterase 1/2/4: 104940910, 104958218, 104958462.
Palmitoyl-CoA => Sapienoyl-CoA. Palmitoyl-CoA + 2 Ferrocytochrome b5 + Oxygen + 2 H+ <=> Sapienoyl-CoA + 2 Ferricytochrome b5 + 2 H2O (R12172, EC 1.14.19.3). Catalysed by acyl-CoA 6-desaturase (Delta-6 desaturase): fads2.

## Other genes on the map
104954762: bile acid-CoA:amino acid N-acyltransferase-like isoform X1 [K00659; EC 2.3.1.65, 3.1.2.27, 3.1.2.2]
elovl5 (104948422): elongation of very long chain fatty acids protein 5 [K10244; EC 2.3.1.199]
elovl4 (104949334): elongation of very long chain fatty acids protein 4 [K10249; EC 2.3.1.199]
104954092: elongation of very long chain fatty acids protein 4-like [K10249; EC 2.3.1.199]
104959623: elongation of very long chain fatty acids protein 7-like [K10249; EC 2.3.1.199]
104965520: elongation of very long chain fatty acids protein 4-like [K10249; EC 2.3.1.199]
elovl7a (104942897): elongation of very long chain fatty acids protein 7 [K10250; EC 2.3.1.199]

The pathway described above: Biosynthesis of unsaturated fatty acids - Notothenia coriiceps (black rockcod)
KEGG pathway ncc01040
Class: Metabolism > Lipid metabolism

## Modules complete in this genome
Fatty acid elongation in endoplasmic reticulum (M00415)
beta-Oxidation, peroxisome, VLCFA (M00861)
